L-homocysteine biosynthesis in Prunus avium

Class: Amino-acid biosynthesis. Proteins placed by automatic annotation (unreviewed entries).

Sub-pathway: L-homocysteine from S-adenosyl-L-homocysteine
Step 1 of 1: adenosylhomocysteinase (EC 3.13.2.1). Genes: LOC110774508 (A0A6P5U6G0)
  S-adenosyl-L-homocysteine + H2O = L-homocysteine + adenosine [RHEA:21708]
